Carbohydrate-active enzymes of one genome, by CAZy family (locus or protein name [GenBank protein]).
Glycoside Hydrolases (GH) in 36 proteins; GlycosylTransferases (GT) in 51 proteins; Polysaccharide Lyases (PL) in 3 proteins; Carbohydrate Esterases (CE) in 4 proteins; Auxiliary Activitys (AA) in 1 proteins; Carbohydrate-Binding Modules (CBM) in 8 proteins

GH3 (2): HUW52_11400 (NagZ) [QKV63459.1]; HUW52_24635 (BglX) [QKV65951.1]
GH13 (4): HUW52_07355 (TreC) [QKV62702.1]; HUW52_16060 (TreS) [QKV64341.1]; HUW52_16055 [QKV64340.1]; HUW52_16115 [QKV64352.1]
GH15 (1): HUW52_21650 [QKV65380.1]
GH17 (1): HUW52_22875 [QKV65613.1]
GH17+GT2 (1): HUW52_25745 [QKV66166.1]
GH18 (1): HUW52_13190 [QKV63798.1]
GH19 (2): HUW52_27395 [QKV66482.1]; HUW52_25285 [QKV66077.1]
GH23 (4): HUW52_10340 [QKV63263.1]; HUW52_11335 [QKV63446.1]; HUW52_20700 [QKV65206.1]; HUW52_26205 (MltF) [QKV66254.1]
GH23+CBM50+CBM50 (1): HUW52_14375 [QKV64018.1]
GH28 (1): HUW52_20865 [QKV65238.1]
GH32 (1): HUW52_16725 [QKV64468.1]
GH33 (1): HUW52_15660 [QKV64267.1]
GH50 (1): HUW52_24980 [QKV66019.1]
GH73 (1): HUW52_23410 (FlgJ) [QKV65719.1]
GH77 (1): HUW52_16120 (MalQ) [QKV64353.1]
GH102 (1): HUW52_28905 [QKV66770.1]
GH103 (2): HUW52_05395 [QKV62344.1]; HUW52_05360 (MltB) [QKV62338.1]
GH186 (2): HUW52_03045 [QKV61895.1]; HUW52_26005 [QKV66214.1]
GHnc (4): HUW52_11530 [QKV63484.1]; HUW52_17690 [QKV64647.1]; HUW52_09710 (MltG) [QKV63143.1]; HUW52_05365 [QKV62339.1]
GT2 (16): HUW52_01960 (PgaC) [QKV61692.1]; HUW52_03540 [QKV61993.1]; HUW52_03350 [QKV61955.1]; HUW52_10205 [QKV63237.1]; HUW52_10190 [QKV63234.1]; HUW52_03050 (MdoH) [QKV61896.1]; HUW52_10165 [QKV63230.1]; HUW52_24170 [QKV67169.1]; HUW52_10225 [QKV67067.1]; HUW52_23355 [QKV65708.1]; HUW52_16625 (ArnC) [QKV64451.1]; HUW52_16085 [QKV64346.1]; HUW52_20490 [QKV65166.1]; HUW52_24150 [QKV65860.1]; HUW52_20485 [QKV65165.1]; HUW52_26410 [QKV66295.1]
GT2+GT2+GTnc (1): HUW52_23395 [QKV65716.1]
GT4 (12): HUW52_11545 [QKV63487.1]; HUW52_00880 [QKV61484.1]; HUW52_00885 [QKV61485.1]; HUW52_00920 [QKV61492.1]; HUW52_03505 [QKV61986.1]; HUW52_08185 [QKV62861.1]; HUW52_00915 [QKV61491.1]; HUW52_10195 (fragment) [QKV63235.1]; HUW52_00925 [QKV61493.1]; HUW52_24380 [QKV67170.1]; HUW52_20475 [QKV65163.1]; HUW52_26785 [QKV66367.1]
GT5 (1): HUW52_16130 (GlgA) [QKV64355.1]
GT9 (2): HUW52_03495 (WaaF) [QKV61984.1]; HUW52_03500 (WaaC) [QKV61985.1]
GT19 (1): HUW52_25625 (LpxB) [QKV66142.1]
GT28 (1): HUW52_06875 (MurG) [QKV62614.1]
GT30 (1): HUW52_03615 (WaaA) [QKV62008.1]
GT35 (1): HUW52_02935 [QKV61874.1]
GT44 (2): HUW52_04260 [QKV62132.1]; HUW52_04255 [QKV62131.1]
GT51 (3): HUW52_03200 [QKV61925.1]; HUW52_06230 (MrcB) [QKV62499.1]; HUW52_29220 (MtgA) [QKV66832.1]
GT83 (2): HUW52_16660 (ArnT) [QKV64457.1]; HUW52_16610 (ArnT) [QKV64448.1]
GT104 (1): HUW52_10440 (EarP) [QKV63283.1]
GT119 (2): HUW52_06870 (FtsW) [QKV67044.1]; HUW52_05355 (RodA) [QKV67029.1]
GT121 (1): HUW52_20480 [QKV65164.1]
GTnc (2): HUW52_17635 [QKV64636.1]; HUW52_23330 (PseG) [QKV65703.1]
PL1 (1): HUW52_20930 [QKV65251.1]
PL5 (1): HUW52_26440 [QKV66301.1]
PL7 (1): HUW52_28835 [QKV66756.1]
CE4 (1): HUW52_22355 (PuuE) [QKV65516.1]
CE4+GH153 (1): HUW52_01955 (PgaB) [QKV61691.1]
CE9 (1): HUW52_26160 (NagA) [QKV66245.1]
CE11 (1): HUW52_06905 [QKV62620.1]
AA10 (1): HUW52_13185 [QKV63797.1]
CBM48+GH13 (3): HUW52_16065 (GlgB) [QKV64342.1]; HUW52_16125 (TreZ) [QKV64354.1]; HUW52_16105 (GlgX) [QKV64350.1]
CBM50 (4): HUW52_01160 [QKV61540.1]; HUW52_03775 [QKV62040.1]; HUW52_02510 (LysM) [QKV61794.1]; HUW52_25540 [QKV66127.1]

Name of this entry: Pseudomonas sp. 43A.